Hydrogen sulfide biosynthesis in Rhodosalinus sediminis

Class: Sulfur metabolism. Proteins placed by automatic annotation (unreviewed entries).

Sub-pathway: sulfite from sulfate
Step 1 of 3: sulfate adenylyltransferase (EC 2.7.7.4); adenylyl-sulfate kinase (EC 2.7.1.25). Genes: cysC (DRV84_08645, A0A3D9BTK7)
  sulfate + ATP + H(+) = adenosine 5'-phosphosulfate + diphosphate [RHEA:18133]
  adenosine 5'-phosphosulfate + ATP = 3'-phosphoadenylyl sulfate + ADP + H(+) [RHEA:24152]
